Glyoxylate and dicarboxylate metabolism - Candidatus Electrothrix scaldis
KEGG pathway esd00630
Organism: Candidatus Electrothrix scaldis (Prokaryotes > Bacteria > Thermodesulfobacteriota > Electrothrix)
Derived from the reference map by orthology, which does not show that the pathway is active here.
Class: Metabolism > Carbohydrate metabolism

[Propanoyl-CoA metabolism, propanoyl-CoA => succinyl-CoA (module M00741, complete in this genome)]
(1) Propanoyl-CoA => (S)-Methylmalonyl-CoA. ATP + Propanoyl-CoA + HCO3- <=> ADP + Orthophosphate + (S)-Methylmalonyl-CoA (R01859, EC 6.4.1.3). Catalysed by propionyl-CoA carboxylase alpha subunit: accC (SD837_05595); propionyl-CoA carboxylase beta subunit: SD837_17480.
(2) (S)-Methylmalonyl-CoA => (R)-Methylmalonyl-CoA. (R)-Methylmalonyl-CoA <=> (S)-Methylmalonyl-CoA (R02765, EC 5.1.99.1). Catalysed by methylmalonyl-CoA/ethylmalonyl-CoA epimerase: mce (SD837_17475).
(3) (R)-Methylmalonyl-CoA <=> Succinyl-CoA (R00833, EC 5.4.99.2). Catalysed by methylmalonyl-CoA mutase, N-terminal domain: SD837_19970; methylmalonyl-CoA mutase, C-terminal domain: SD837_19980.

[Glyoxylate cycle (module M00012, partly present)]
(1) Acetyl-CoA + Oxaloacetate <=> Citrate. Citrate + CoA <=> Acetyl-CoA + H2O + Oxaloacetate (R00351, EC 2.3.3.1). Catalysed by citrate synthase: SD837_07965.
(2) Citrate <=> cis-Aconitate. Citrate <=> cis-Aconitate + H2O (R01325, EC 4.2.1.3). Catalysed by aconitate hydratase A / 2-methylisocitrate dehydratase: SD837_12055, acnA (SD837_12380).
(3) cis-Aconitate <=> Isocitrate. Isocitrate <=> cis-Aconitate + H2O (R01900, EC 4.2.1.3). Catalysed by aconitate hydratase A / 2-methylisocitrate dehydratase: SD837_12055, acnA.
(4) Isocitrate => Glyoxylate. Reaction R00479. No gene is listed for this step.
(5) Acetyl-CoA + Glyoxylate => (S)-Malate. Reaction R00472 or R00473 then R10612. No gene is listed for this step.
(6) (S)-Malate <=> Oxaloacetate. (S)-Malate + NAD+ <=> Oxaloacetate + NADH + H+ (R00342, EC 1.1.1.37). Catalysed by malate dehydrogenase: SD837_15940, mdh (SD837_18705).

[Further reactions]
(2S)-Ethylmalonyl-CoA <=> (2R)-Ethylmalonyl-CoA (R09979, EC 5.1.99.1). Catalysed by methylmalonyl-CoA/ethylmalonyl-CoA epimerase: mce.
2-Phosphoglycolate => Glycolate. 2-Phosphoglycolate + H2O <=> Glycolate + Orthophosphate (R01334, EC 3.1.3.18). Catalysed by phosphoglycolate phosphatase: SD837_09940.
Glycolate + Oxygen <=> Glyoxylate + Hydrogen peroxide (R00475, EC 1.1.3.15). Catalysed by glycolate dehydrogenase FAD-linked subunit: SD837_15355; glycolate dehydrogenase iron-sulfur subunit: SD837_10695.
Glycine => L-Serine. 5,10-Methylenetetrahydrofolate + Glycine + H2O <=> Tetrahydrofolate + L-Serine (R00945, EC 2.1.2.1). Catalysed by glycine hydroxymethyltransferase: glyA (SD837_03715).
Formate <=> CO2. Formate + NAD+ <=> H+ + CO2 + NADH (R00519, EC 1.17.1.9). Catalysed by formate dehydrogenase major subunit: fdhF (SD837_15420).
Glycolate => Glyoxylate. Glycolate + Acceptor <=> Glyoxylate + Reduced acceptor (R00476, EC 1.1.99.14). Catalysed by glycolate dehydrogenase FAD-linked subunit: SD837_15355; glycolate dehydrogenase iron-sulfur subunit: SD837_10695.
L-Glutamate => L-Glutamine. ATP + L-Glutamate + Ammonia <=> ADP + Orthophosphate + L-Glutamine (R00253, EC 6.3.1.2). Catalysed by glutamine synthetase: glnA (SD837_04680).
Acetate => Acetyl-CoA. ATP + Acetate + CoA <=> AMP + Diphosphate + Acetyl-CoA (R00235, EC 6.2.1.1). Catalysed by acetyl-CoA synthetase: acs (SD837_18525).
4-Hydroxy-2-oxoglutarate <=> Pyruvate + Glyoxylate (R00470, EC 4.1.3.42). Catalysed by 2-dehydro-3-deoxyphosphogluconate aldolase / (4S)-4-hydroxy-2-oxoglutarate aldolase: SD837_03815.

[Modules complete in this genome]
Propanoyl-CoA metabolism, propanoyl-CoA => succinyl-CoA (M00741)
